EMBL GEMs Phormidium tenue NIES 30: Oxidative Phosphorylation
Organism: Phormidium tenue NIES 30
10 reactions and 14 genes.
The model file names no subsystems; reactions are grouped by the subsystem or pathway that their identifiers have in BiGG, VMH, KEGG or MetaCyc, so a group may be only a fragment of its pathway.

- ATP [cytosol] + H2O [cytosol] + Calcium [extracellular space] -> ADP [cytosol] + Calcium [cytosol] + H+ [cytosol] + Phosphate [cytosol]. Calcium transport via ABC system (EC 3.6.3.8), encoded by WP_073606821.1.
- 4 H+ [cytosol] + 0.5 O2 [periplasm] + 2 Ferrocytochrome c6 [periplasm] -> 2 H+ [periplasm] + H2O [periplasm] + 2 Ferricytochrome c6 [periplasm]. Cytochrome c oxidase, synechocystis (2 protons), encoded by WP_073609274.1 and WP_073609275.1 and WP_073609276.1.
- Ubiquinone-8 [cytosol] + D-Glucose [periplasm] + H2O [periplasm] -> Ubiquinol-8 [cytosol] + D-Gluconate [periplasm] + H+ [periplasm]. Glucose dehydrogenase (ubiquinone-8 as acceptor) (periplasm), encoded by WP_073607009.1.
- D-Lactate + Ubiquinone-8 -> Pyruvate + Ubiquinol-8 in the cytosol. D-lactate dehydrogenase, no gene assigned.
- H+ + Menaquinone 8 + NADH -> Menaquinol 8 + NAD+ in the cytosol. NADH dehydrogenase (menaquinone-8 & 0 protons), encoded by WP_073610243.1.
- H+ + NADH + Ubiquinone-8 -> NAD+ + Ubiquinol-8 in the cytosol. NADH dehydrogenase (ubiquinone-8 ), encoded by WP_073606960.1 or WP_073609171.1 or WP_073610243.1.
- 2-Demethylmenaquinone 8 + H+ + NADH -> 2-Demethylmenaquinol 8 + NAD+ in the cytosol. NADH dehydrogenase (demethylmenaquinone-8 & 0 protons), encoded by WP_073610243.1.
- H+ + NADPH + Ubiquinone-8 -> NADP+ + Ubiquinol-8 in the cytosol. NADPH Quinone Reductase (Ubiquinone-8), encoded by WP_073609505.1.
- NAD+ + NADPH -> NADH + NADP+ in the cytosol. NAD transhydrogenase (EC 1.6.1.3), encoded by WP_073607169.1 and WP_073607170.1.
- H+ + NADPH + Oxidized thioredoxin -> NADP+ + Reduced thioredoxin in the cytosol. Thioredoxin reductase (NADPH) (EC 1.8.1.9), encoded by WP_073610660.1 or WP_073610859.1 or WP_084173721.1.

Genes: WP_073606821.1, WP_073609274.1, WP_073609275.1, WP_073609276.1, WP_073607009.1, WP_073610243.1, WP_073606960.1, WP_073609171.1, WP_073609505.1, WP_073607169.1, WP_073607170.1, WP_073610660.1, WP_073610859.1, WP_084173721.1